L-threonine biosynthesis in Bifidobacterium choloepi

Class: Amino-acid biosynthesis. Proteins placed by automatic annotation (unreviewed entries).

Sub-pathway: L-threonine from L-aspartate
Step 1 of 5: aspartate kinase (EC 2.7.2.4). Genes: F6S87_04280 (A0A6I5N7K6), F6S87_04285 (A0A6I5NM69)
  L-aspartate + ATP = 4-phospho-L-aspartate + ADP [RHEA:23776]
Step 2 of 5: aspartate-semialdehyde dehydrogenase (EC 1.2.1.11). Genes: asd (F6S87_04275, A0A6I5NBG2)
  L-aspartate 4-semialdehyde + phosphate + NADP(+) = 4-phospho-L-aspartate + NADPH + H(+) [RHEA:24284]
Step 3 of 5: homoserine dehydrogenase (EC 1.1.1.3). Genes: F6S87_07610 (A0A6I5ND38)
  L-homoserine + NAD(+) = L-aspartate 4-semialdehyde + NADH + H(+) [RHEA:15757]
  L-homoserine + NADP(+) = L-aspartate 4-semialdehyde + NADPH + H(+) [RHEA:15761]
Step 4 of 5: homoserine kinase (EC 2.7.1.39). Genes: thrB (F6S87_07615, A0A6I5N9I5)
  L-homoserine + ATP = O-phospho-L-homoserine + ADP + H(+) [RHEA:13985]
